Menaquinone biosynthesis in Streptomyces niveus

Class: Quinol/quinone metabolism. Proteins placed by automatic annotation (unreviewed entries).

Sub-pathway: menaquinol from 1,4-dihydroxy-2-naphthoate
Step 2 of 2: demethylmenaquinone methyltransferase (EC 2.1.1.163). Genes: menG (BBN63_13450, A0A1U9QS57)
  a 2-demethylmenaquinol + S-adenosyl-L-methionine = a menaquinol + S-adenosyl-L-homocysteine + H(+) [RHEA:42640]

Not placed at a step:
Member: futalosine hydrolase (EC 3.2.2.26). Genes: mqnB (BBN63_19240, A0A1U9QVC3)
  futalosine + H2O = dehypoxanthine futalosine + hypoxanthine [RHEA:25904]
Member: aminodeoxyfutalosine synthase (EC 2.5.1.120). Genes: mqnE (BBN63_13510, A0A1U9QS69)
  3-[(1-carboxyvinyl)-oxy]benzoate + S-adenosyl-L-methionine + H2O = 6-amino-6-deoxyfutalosine + hydrogencarbonate + L-methionine + H(+) [RHEA:33075]
Member: cyclic dehypoxanthinyl futalosine synthase (EC 1.21.98.1). Genes: mqnC (BBN63_13460, A0A1U9QSQ3)
  dehypoxanthine futalosine + S-adenosyl-L-methionine = cyclic dehypoxanthinylfutalosinate + 5'-deoxyadenosine + L-methionine + H(+) [RHEA:33083]
Member: 5,8-dihydroxy-2-naphthoate synthase (EC 4.1.99.29). Genes: mqnD (BBN63_19235, A0A1U9QUV2)
  cyclic dehypoxanthinylfutalosinate = 1,4-dihydroxy-6-naphthoate + dihydroxyacetone [RHEA:33087]
Member: chorismate dehydratase (EC 4.2.1.151). Genes: mqnA (BBN63_13470, A0A1U9QTE4)
  chorismate = 3-[(1-carboxyvinyl)-oxy]benzoate + H2O [RHEA:40051]
